Acetyl-CoA biosynthesis in Corynebacterium halotolerans YIM 70093 = DSM 44683

Class: Metabolic intermediate biosynthesis. Proteins placed by automatic annotation (unreviewed entries).

Sub-pathway: acetyl-CoA from acetate
Step 1 of 2: acetate kinase (EC 2.7.2.1). Genes: ackA (A605_12520, M1P148)
  acetate + ATP = acetyl phosphate + ADP [RHEA:11352]
